KDO(2)-lipid A biosynthesis in Marinospirillum alkaliphilum DSM 21637

Class: Glycolipid biosynthesis. Proteins placed by automatic annotation (unreviewed entries).

Sub-pathway: KDO(2)-lipid A from CMP-3-deoxy-D-manno-octulosonate and lipid IV(A)
Step 3 of 4: Kdo2-lipid IVA acyltransferase (EC 2.3.1.241). Genes: lpxL (SAMN02745752_02005, A0A1K1XWP9)
  an alpha-Kdo-(2->4)-alpha-Kdo-(2->6)-lipid IVA + a fatty acyl-[ACP] = an alpha-Kdo-(2->4)-alpha-Kdo-(2->6)-(acyl)-lipid IVA + holo-[ACP] [RHEA:69396]

Not placed at a step:
Other members. Genes: acpP (SAMN02745752_00614, A0A1K1UGX0)
